Tetrahydrofolate biosynthesis in Frankia canadensis

Class: Cofactor biosynthesis. Proteins placed by automatic annotation (unreviewed entries).

Sub-pathway: 2-amino-4-hydroxy-6-hydroxymethyl-7,8-dihydropteridine diphosphate from 7,8-dihydroneopterin triphosphate
Step 3 of 4: dihydroneopterin aldolase (EC 4.1.2.25). Genes: folB (FRACA_1940004, A0A2I2KPE6)
  7,8-dihydroneopterin = 6-hydroxymethyl-7,8-dihydropterin + glycolaldehyde [RHEA:10540]
Step 4 of 4: 2-amino-4-hydroxy-6-hydroxymethyldihydropteridine diphosphokinase (EC 2.7.6.3). Genes: FRACA_1940006 (A0A2I2KPG8)
  6-hydroxymethyl-7,8-dihydropterin + ATP = (7,8-dihydropterin-6-yl)methyl diphosphate + AMP + H(+) [RHEA:11412]

Sub-pathway: 7,8-dihydrofolate from 2-amino-4-hydroxy-6-hydroxymethyl-7,8-dihydropteridine diphosphate and 4-aminobenzoate
Step 1 of 2: dihydropteroate synthase (EC 2.5.1.15). Genes: FRACA_1940005 (A0A2I2KPG3)
  (7,8-dihydropterin-6-yl)methyl diphosphate + 4-aminobenzoate = 7,8-dihydropteroate + diphosphate [RHEA:19949]

Sub-pathway: 5,6,7,8-tetrahydrofolate from 7,8-dihydrofolate
Step 1 of 1: dihydrofolate reductase (EC 1.5.1.3). Genes: folA (FRACA_1490008, A0A2I2KLU6)
  (6S)-5,6,7,8-tetrahydrofolate + NADP(+) = 7,8-dihydrofolate + NADPH + H(+) [RHEA:15009]

Not placed at a step:
Other members. Genes: folP (FRACA_310022, A0A2I2KU98)
